Alpha-ribazole biosynthesis in Phaeovulum vinaykumarii

Class: Nucleoside biosynthesis. Proteins placed by automatic annotation (unreviewed entries).

Sub-pathway: alpha-ribazole from 5,6-dimethylbenzimidazole
Step 1 of 2: nicotinate-nucleotide--dimethylbenzimidazole phosphoribosyltransferase (EC 2.4.2.21). Genes: cobT (SAMN05421795_101805, A0A1N7KC24)
  5,6-dimethylbenzimidazole + nicotinate beta-D-ribonucleotide = alpha-ribazole 5'-phosphate + nicotinate + H(+) [RHEA:11196]
